Serine biosynthesis in Listeria innocua Clip11262

Genome GCF_000195795.1 (Bacilli); 3 of 4 orthologous groups present.

- SerA, Phosphoglycerate dehydrogenase (COG0111; EC 1.1.1.95): LIN_RS09245 (WP_010990958.1, 313 aa), LIN_RS15305 (WP_003764490.1, 395 aa)
- SerC, Phosphoserine aminotransferase (COG1932; EC 2.6.1.52): LIN_RS15310 (WP_010991477.1, 363 aa)
- GlyA, Glycine/serine hydroxymethyltransferase (COG0112; EC 2.1.2.1): LIN_RS13885 (WP_010991329.1, 413 aa)
Not found in this genome: SerB (COG0560)
